EMBL GEMs Frankia casuarinae CcI3: Pyruvate metabolism
Organism: Frankia casuarinae CcI3
8 reactions and 8 genes.
The model file names no subsystems; reactions are grouped by the subsystem or pathway that their identifiers have in BiGG, VMH, KEGG or MetaCyc, so a group may be only a fragment of its pathway.

1. Acetate kinase, EC 2.7.2.15
   Acetate + ATP <=> Acetyl phosphate + ADP  (cytosol)
   Genes: WP_049760980.1

2. Acetyl-CoA synthetase, EC 6.2.1.1
   Acetate + ATP + CoA => Acetyl-CoA + AMP + Diphosphate  (cytosol)
   Genes: WP_011438039.1 or WP_083494761.1

3. Aldose reductase (acetol)
   Acetol + H+ + NADPH => (S)-Propane-1,2-diol + NADP+  (cytosol)

4. L LACD
   L-Lactate + 2 Ferricytochrome c => Pyruvate + 2 Ferrocytochrome c C42H53FeN8O6S2  (cytosol)
   Genes: WP_011436819.1

5. Pyruvate synthase
   CoA + 2 Flavodoxin semi oxidized + Pyruvate => Acetyl-CoA + CO2 + 2 Flavodoxin reduced + H+  (cytosol)
   Genes: WP_035959116.1

6. Pyruvate Oxidase (2)
   H+ + H2O + 1.5 O2 + Phosphate + Pyruvate => Acetyl phosphate + CO2 + 2 Hydrogen peroxide  (cytosol)
   Genes: WP_011436905.1

7. Alcohol dehydrogenase  reverse rxn  acetaldehyde   ethanol, EC 1.1.1.71
   Acetaldehyde + H+ + NADH => Ethanol + NAD+  (cytosol)
   Genes: WP_011434731.1 or WP_011437331.1

8. Alcohol dehydrogenase (ethanol), EC 1.1.1.71
   Ethanol + NAD+ <=> Acetaldehyde + H+ + NADH  (cytosol)
   Genes: WP_011434731.1 or WP_011437331.1

Genes: WP_049760980.1, WP_011438039.1, WP_083494761.1, WP_011434731.1, WP_011437331.1, WP_011436819.1, WP_035959116.1, WP_011436905.1